BAX
Organism: Homo sapiens
Modification: phosphorylation
Evidence: text mining, prediction, high-throughput screens or automatic expansion of pathway diagrams; not curated as such by hand; the effect may be indirect
Protein name: Apoptosis regulator BAX

Proteins and sites reported downstream:
1. BAX: Ser184 [REACH; PMID 28381544]